UDP-N-acetylgalactosamine biosynthesis

Organism: Jatropha curcas
Source: Plant Reactome R-JCU-1119386; GO: UDP-N-acetylgalactosamine biosynthetic process (GO:0019277)

Inferred computationally, by protein orthology, from the curated rice pathway; names of forms and residue numbers follow that pathway's proteins.

Parent pathway: Secondary metabolism

Steps in order:

Step 1. Glucosamine--fructose-6-phosphate aminotransferase (isomerizing)
Inputs: Fru(6)P + L-Gln
Outputs: L-Glu + GlcN6P
Takes place in: cytosol
Catalysed by: JcCB0214691.10, L-glutamine:D-fructose-6-phosphate transaminase (isomerizing) activity (EC 2.6.1.16)
Where:
  Fru(6)P = beta-D-fructofuranose 6-phosphate(2-)
  L-Gln = L-glutamine zwitterion
  L-Glu = L-glutamate(1-)
  GlcN6P = alpha-D-glucosamine 6-phosphate(1-)
Leads to: step 2

Step 2. Glucosamine-phosphate N-acetyltransferase
Inputs: Ac-CoA + GlcN6P
Outputs: CoA-SH + AcGlcN6P
Takes place in: cytosol
Catalysed by: JcCA0081341.40, glucosamine 6-phosphate N-acetyltransferase activity (EC 2.3.1.4)
Where:
  Ac-CoA = acetyl-CoA(4-)
  CoA-SH = coenzyme A(4-)
  AcGlcN6P = N-acetyl-D-glucosamine 6-phosphate(2-)
Leads to: step 3

Step 3. Phosphoacetylglucosamine mutase
Inputs: AcGlcN6P
Outputs: AcGlcN1P
Takes place in: cytosol
Catalysed by: Homologues of phosphoacetylglucosamine mutase (LOC_OS07G09720.1), phosphoacetylglucosamine mutase activity (EC 5.4.2.3)
Where:
  AcGlcN1P = N-acetyl-alpha-D-glucosamine 1-phosphate(2-)
  Homologues of phosphoacetylglucosamine mutase (LOC_OS07G09720.1) = any of JcCA0257131.10, JcCB0400811.10

Genes (4): JcCA0081341.40, JcCA0257131.10, JcCB0214691.10, JcCB0400811.10